# Sulfur metabolism - Bombus vosnesenskii (yellow-faced bumblebee)
KEGG pathway bvk00920
Organism: Bombus vosnesenskii (yellow-faced bumblebee) (Eukaryotes > Animals > Insects > Hymenoptera)
Genes are placed on KEGG's reference pathway by orthology. The organism may not use every step.
Class: Metabolism > Energy metabolism

Sulfur is an essential element for life and the metabolism of organic sulfur compounds plays an important role in the global sulfur cycle. Sulfur occurs in various oxidation states ranging from +6 in sulfate to -2 in sulfide (H2S). Sulfate reduction can occur in both an energy consuming assimilatory pathway and an energy producing dissimilatory pathway. The assimilatory pathway, which is found in a wide range of organisms, produces reduced sulfur compounds for the biosynthesis of S-containing amino acids and does not lead to direct excretion of sulfide. In the dissimilatory pathway, which is restricted to obligatory anaerobic bacterial and archaeal lineages, sulfate (or sulfur) is the terminal electron acceptor of the respiratory chain producing large quantities of inorganic sulfide. Both pathways start from the activation of sulfate by reaction with ATP to form adenylyl sulfate (APS). In the assimilatory pathway APS is converted to 3'-phosphoadenylyl sulfate (PAPS) and then reduced to sulfite, and sulfite is further reduced to sulfide by the assimilatory sulfite reductase. In the dissimilatory pathway APS is directly reduced to sulfite, and sulfite is further reduced to sulfide by the dissimilatory sulfite reductase. The capacity for oxidation of sulfur is quite widespread among bacteria and archaea, comprising phototrophs and chemolithoautotrophs. The SOX (sulfur-oxidation) system is a well-known sulfur oxidation pathway and is found in both photosynthetic and non-photosynthetic sulfur-oxidizing bacteria. Green sulfur bacteria and purple sulfur bacteria carry out anoxygenic photosynthesis with reduced sulfur compounds such as sulfide and elemental sulfur, as well as thiosulfate (in some species with the SOX system), as the electron donor for photoautotrophic growth. In some chemolithoautotrophic sulfur oxidizers (such as Thiobacillus denitrificans), it has been suggested that dissimilatory sulfur reduction enzymes operate in the reverse direction, forming a sulfur oxidation pathway from sulfite to APS and then to sulfate.

## Reactions
Sulfate <=> Adenylyl sulfate. ATP + Sulfate <=> Diphosphate + Adenylyl sulfate (R00529, EC 2.7.7.4). Catalysed by 3'-phosphoadenosine 5'-phosphosulfate synthase: 117236459, 117236460, 117236591, Papss (117237147), 117240644, 117242908, 117242911.
Adenylyl sulfate => 3'-Phosphoadenylyl sulfate. ATP + Adenylyl sulfate <=> ADP + 3'-Phosphoadenylyl sulfate (R00509, EC 2.7.1.25). Catalysed by 3'-phosphoadenosine 5'-phosphosulfate synthase: 117236459, 117236460, 117236591, Papss, 117240644, 117242908, 117242911.
3'-Phosphoadenylyl sulfate => Adenylyl sulfate. 3'-Phosphoadenylyl sulfate + H2O <=> Adenylyl sulfate + Orthophosphate (R00508, EC 3.1.3.7). Catalysed by 3'(2'), 5'-bisphosphate nucleotidase: 117232457; Golgi-resident PAP phosphatase: 117233898.
Sulfite => Sulfate. Sulfite + Oxygen + H2O <=> Sulfate + Hydrogen peroxide (R00533, EC 1.8.3.1). Catalysed by sulfite oxidase: shop (117238621).
Hydrogen sulfide => S-Sulfanylglutathione. Hydrogen sulfide + Glutathione + Quinone <=> S-Sulfanylglutathione + Hydroquinone (R11929, EC 1.8.5.8). Catalysed by eukaryotic sulfide quinone oxidoreductase: Sqor (117243089).
S-Sulfanylglutathione => Sulfite. S-Sulfanylglutathione + Oxygen + H2O <=> Glutathione + Sulfite (R08678, EC 1.13.11.18). Catalysed by sulfur dioxygenase: 117234587.
Methanethiol => Hydrogen sulfide. Methanethiol + Oxygen + H2O <=> Hydrogen sulfide + Formaldehyde + Hydrogen peroxide (R01851, EC 1.8.3.4). Catalysed by methanethiol oxidase: 117243436.
